Pathway: Protein processing in endoplasmic reticulum - Ficedula albicollis (collared flycatcher)
KEGG pathway fab04141
Organism: Ficedula albicollis (collared flycatcher) (Eukaryotes > Animals > Birds > Passeriformes)
Projected from a reference pathway through KEGG orthologs, so not all of it need apply to this organism.
Class: Genetic Information Processing > Folding, sorting and degradation

Interactions and regulation (reference wiring, genes placed by orthology)
* SEC13/SEC31A/SEC31B binds SEC23B group (SEC23B, SEC23A, SEC24B, SEC24D, SEC24A, SEC24C) and SAR1A/SAR1B.
* PREB activates SAR1A/SAR1B.
* ERO1A/ERO1B activates P4HB group (P4HB, PDIA4, PDIA6, ERP29, TXNDC5).
* BCAP29 binds the complex of SSR1/SSR2/SSR3 + SEC61A1/SEC61A2/SEC61G.
* SVIP inhibits UBXN4 group (UBXN4, UBXN2A, UBXN6, NSFL1C) and NPLOC4.
* SVIP binds VCP.
* UBXN4 group binds VCP.
* NPLOC4 binds VCP and UFD1.
* EIF2AK3 phosphorylates EIF2S1.
* EIF2AK3 activates NFE2L2.
* EIF2S1 activates ATF4.
* WFS1 inhibits ATF6.
* ERN1/ERN2 activates TRAF2 and XBP1.
* TRAF2 activates MAP3K5.
* MAP3K5 activates 101812216 [MAP2K7].
* 101812216 [MAP2K7] activates MAPK10/MAPK8/MAPK9.
* BCL2 inhibits BAK1.
* BAK1 activates CAPN11/CAPN2/101818353 [CAPN1].

Genes
* SEC61A1 (101810680): Sec61 translocon alpha 1 subunit [K10956]
* SEC61A2 (101819921): Sec61 translocon alpha 2 subunit [K10956]
* SEC61G (101811183): Sec61 translocon gamma subunit [K07342]
* SEC62 (101806693): SEC62 homolog, preprotein translocation factor [K12275]
* SEC63 (101806608): SEC63 homolog, protein translocation regulator [K09540]
* RPN1 (101812772): ribophorin I [K12666]
* RPN2 (101806133): ribophorin II [K12667]
* DDOST (101818871): dolichyl-diphosphooligosaccharide--protein glycosyltransferase non-catalytic subunit [K12670]
* OST4 (107604360): oligosaccharyltransferase complex subunit 4, non-catalytic [K00730]
* STT3B (101810403): STT3B, catalytic subunit of the oligosaccharyltransferase complex [K07151; EC 2.4.99.18]
* STT3A (101815558): STT3A, catalytic subunit of the oligosaccharyltransferase complex [K07151; EC 2.4.99.18]
* TUSC3 (101805726): tumor suppressor candidate 3 [K19478]
* MAGT1 (101812102): magnesium transporter 1 [K19478]
* OSTC (101820671): oligosaccharyltransferase complex non-catalytic subunit [K26501]
* TMEM258 (101810606): transmembrane protein 258 [K26502]
* 101810802: transmembrane protein 258 [K26502]
* KRTCAP2 (101808946): keratinocyte associated protein 2 [K28202]
* CKAP4 (101811238): cytoskeleton associated protein 4 [K13999]
* RRBP1 (101809313): ribosome binding protein 1 [K14000]
* SIL1 (101810820): SIL1 nucleotide exchange factor [K14001]
* HYOU1 (101809626): hypoxia up-regulated 1 [K09486]
* HSPA5 (101812124): heat shock protein family A (Hsp70) member 5 [K09490; EC 5.6.1.10]
* DNAJB11 (101816964): DnaJ heat shock protein family (Hsp40) member B11 [K09517]
* DNAJC1 (101813604): DnaJ heat shock protein family (Hsp40) member C1 [K09521]
* DNAJC3 (101810707): DnaJ heat shock protein family (Hsp40) member C3 [K09523]
* DNAJC10 (101821132): DnaJ heat shock protein family (Hsp40) member C10 [K09530; EC 1.8.4.-]
* HSP90B1 (101813799): heat shock protein 90 beta family member 1 [K09487]
* CANX (101806566): calnexin [K08054]
* PDIA3 (101813836): protein disulfide isomerase family A member 3 [K08056; EC 5.3.4.1]
* CALR (101814925): calreticulin [K08057]
* MAN1A1 (101814086): mannosidase alpha class 1A member 1 [K01230; EC 3.2.1.113]
* MAN1A2 (101817258): mannosidase alpha class 1A member 2 [K01230; EC 3.2.1.113]
* MAN1C1 (101820958): mannosidase alpha class 1C member 1 [K01230; EC 3.2.1.113]
* MAN1B1 (101816081): mannosidase alpha class 1B member 1 [K23741; EC 3.2.1.209]
* LMAN2 (101819183): lectin, mannose binding 2 [K10082]
* LMAN1 (101820263): lectin, mannose binding 1 [K10080]
* PREB (101808116): prolactin regulatory element binding [K14003]
* SAR1A (101805735): secretion associated Ras related GTPase 1A [K07953; EC 3.6.5.-]
* SAR1B (101815425): secretion associated Ras related GTPase 1B [K07953; EC 3.6.5.-]
* SEC13 (101818666): SEC13 homolog, nuclear pore and COPII coat complex component [K14004]
* SEC31A (101810935): SEC31 homolog A, COPII coat complex component [K14005]
* SEC31B (101811580): SEC31 homolog B, COPII coat complex component [K14005]
* SEC23B (101810929): Sec23 homolog B, coat complex II component [K14006]
* SEC23A (101818848): Sec23 homolog A, coat complex II component [K14006]
* SEC24B (101808337): SEC24 homolog B, COPII coat complex component [K14007]
* SEC24D (101814469): SEC24 homolog D, COPII coat complex component [K14007]
* SEC24A (101815149): SEC24 homolog A, COPII coat complex component [K14007]
* SEC24C (101816063): SEC24 homolog C, COPII coat complex component [K14007]
* UGGT2 (101805766): UDP-glucose glycoprotein glucosyltransferase 2 [K11718; EC 2.4.1.-]
* UGGT1 (101807087): UDP-glucose glycoprotein glucosyltransferase 1 [K11718; EC 2.4.1.-]
* EDEM1 (101813439): ER degradation enhancing alpha-mannosidase like protein 1 [K10084]
* EDEM2 (101815810): ER degradation enhancing alpha-mannosidase like protein 2 [K10085]
* EDEM3 (101813488): ER degradation enhancing alpha-mannosidase like protein 3 [K10086]
* P4HB (101808565): prolyl 4-hydroxylase subunit beta [K09580; EC 5.3.4.1]
* PDIA4 (101810981): protein disulfide isomerase family A member 4 [K09582; EC 5.3.4.1]
* PDIA6 (101816696): protein disulfide isomerase family A member 6 [K09584; EC 5.3.4.1]
* ERP29 (101812527): endoplasmic reticulum protein 29 [K09586]
* TXNDC5 (101813539): thioredoxin domain containing 5 [K13984; EC 5.3.4.1]
* ERO1A (101818713): endoplasmic reticulum oxidoreductase 1 alpha [K10950; EC 1.8.4.-]
* ERO1B (101815978): endoplasmic reticulum oxidoreductase 1 beta [K10976; EC 1.8.4.-]
* ERLEC1 (101812749): endoplasmic reticulum lectin 1 [K14008]
* SSR1 (101811895): signal sequence receptor subunit 1 [K13249]
* SSR2 (101812788): signal sequence receptor subunit 2 [K13250]
* SSR3 (101814102): signal sequence receptor subunit 3 [K13251]
* BCAP29 (101809442): B-cell receptor associated protein 29 [K28771]
* TRAM1 (101812624): translocation associated membrane protein 1 [K14010]
* DERL1 (101818443): derlin 1 [K11519]
* DERL2 (101814490): derlin 2 [K13989]
* DERL3 (101816910): derlin 3 [K13989]
* UBXN4 (101816653): UBX domain protein 4 [K24348]
* UBXN2A (101813813): UBX domain protein 2A [K24349]
* UBXN6 (101816721): UBX domain protein 6 [K14011]
* NSFL1C (101811284): NSFL1 cofactor [K14012]
* SVIP (101818243): small VCP interacting protein [K14014]
* VCP (101819017): valosin containing protein [K13525]
* NPLOC4 (101816084): NPL4 homolog, ubiquitin recognition factor [K14015]
* UFD1 (101808229): ubiquitin fusion degradation 1 like (yeast) [K14016]
* HSPA8 (101809079): heat shock protein family A (Hsp70) member 8 [K03283]
* 101806389: dnaJ homolog subfamily A member 1-like [K09502]
* DNAJA1 (101811172): DnaJ heat shock protein family (Hsp40) member A1 [K09502]
* DNAJA2 (101809142): DnaJ heat shock protein family (Hsp40) member A2 [K09503]
* DNAJB2 (101807830): DnaJ heat shock protein family (Hsp40) member B2 [K09508]
* DNAJB12 (101806750): DnaJ heat shock protein family (Hsp40) member B12 [K09518]
* DNAJC5B (101806601): DnaJ heat shock protein family (Hsp40) member C5 beta [K09525]
* DNAJC5 (101807338): DnaJ heat shock protein family (Hsp40) member C5 [K09525]
* 101808889: uncharacterized LOC101808889 [K09525]
* HSP90AB1 (101814465): heat shock protein 90 alpha family class B member 1 [K04079]
* HSP90AA1 (101820609): heat shock protein 90 alpha family class A member 1 [K04079]
* HSPA4L (101806232): heat shock protein family A (Hsp70) member 4 like [K09485]
* HSPH1 (101807420): heat shock protein family H (Hsp110) member 1 [K09485]
* BAG1 (101820920): BCL2 associated athanogene 1 [K09555]
* BAG2 (101808407): BCL2 associated athanogene 2 [K09556]
* CRYAA (101820380): crystallin alpha A [K09541]
* CRYAB (101817304): crystallin alpha B [K09542]
* YOD1 (101818145): YOD1 deubiquitinase [K13719; EC 3.1.2.-]
* PLAA (101813518): phospholipase A2 activating protein [K14018]
* RAD23B (101819332): RAD23 homolog B, nucleotide excision repair protein [K10839]
* UBQLN4 (101816405): ubiquilin 4 [K04523]
* UBQLN1 (101820712): ubiquilin 1 [K04523]
* NGLY1 (101814726): N-glycanase 1 [K01456; EC 3.5.1.52]
* ATXN3 (101821728): ataxin 3 [K11863; EC 3.4.22.-]
* UBE4B (101810202): ubiquitination factor E4B [K10597; EC 2.3.2.27]
* EIF2AK3 (101814539): eukaryotic translation initiation factor 2 alpha kinase 3 [K08860; EC 2.7.11.1]
* EIF2S1 (101817143): eukaryotic translation initiation factor 2 subunit alpha [K03237]
* NFE2L2 (101815537): nuclear factor, erythroid 2 like 2 [K05638]
* ATF4 (101814204): activating transcription factor 4 [K04374]
* BCL2 (101818228): BCL2, apoptosis regulator [K02161]
* ATF6 (101811583): activating transcription factor 6 [K09054]
* WFS1 (101818977): wolframin ER transmembrane glycoprotein [K14020]
* MBTPS1 (101810063): membrane bound transcription factor peptidase, site 1 [K08653; EC 3.4.21.112]
* MBTPS2 (101809571): membrane bound transcription factor peptidase, site 2 [K07765; EC 3.4.24.85]
* XBP1 (101810196): X-box binding protein 1 [K09027]
* ERN1 (101805946): endoplasmic reticulum to nucleus signaling 1 [K08852; EC 2.7.11.1, 3.1.26.-]
* ERN2 (101811924): endoplasmic reticulum to nucleus signaling 2 [K08852; EC 2.7.11.1, 3.1.26.-]
* TRAF2 (101807272): TNF receptor associated factor 2 [K03173; EC 2.3.2.27]
* MAP3K5 (101813811): mitogen-activated protein kinase kinase kinase 5 [K04426; EC 2.7.11.25]
* 101812216: dual specificity mitogen-activated protein kinase kinase 7-like [K04431; EC 2.7.12.2]
* MAPK10 (101809052): mitogen-activated protein kinase 10 [K04440; EC 2.7.11.24]
* MAPK8 (101817339): mitogen-activated protein kinase 8 [K04440; EC 2.7.11.24]
* MAPK9 (101819306): mitogen-activated protein kinase 9 [K04440; EC 2.7.11.24]
* BAK1 (101810079): BCL2 antagonist/killer 1 [K14021]
* CAPN11 (101816358): calpain 11 [K01367; EC 3.4.22.52]
* 101818353: calpain-1 catalytic subunit-like [K01367; EC 3.4.22.52]
* CAPN2 (101809391): calpain 2 [K03853; EC 3.4.22.53]
* MARCHF6 (101821178): membrane associated ring-CH-type finger 6 [K10661; EC 2.3.2.27]
* UBE2J1 (101812353): ubiquitin conjugating enzyme E2 J1 [K10578; EC 2.3.2.23]
* UBE2J2 (101807602): ubiquitin conjugating enzyme E2 J2 [K04554; EC 2.3.2.23]
* UBE2G1 (101810072): ubiquitin conjugating enzyme E2 G1 [K10575; EC 2.3.2.23]
* UBE2G2 (101814171): ubiquitin conjugating enzyme E2 G2 [K04555; EC 2.3.2.23]
* RNF185 (101818326): ring finger protein 185 [K10666; EC 2.3.2.27]
* SELENOS (101816383): selenoprotein S [K14025]
* SEL1L (101811973): SEL1L ERAD E3 ligase adaptor subunit [K14026]
* HERPUD1 (101820825): homocysteine inducible ER protein with ubiquitin like domain 1 [K14027]
* AMFR (101808550): autocrine motility factor receptor [K10636; EC 2.3.2.36]
* STUB1 (101812383): STIP1 homology and U-box containing protein 1 [K09561; EC 2.3.2.27]
* UBE2D2 (101810375): ubiquitin conjugating enzyme E2 D2 [K06689; EC 2.3.2.23]
* UBE2D3 (101815848): ubiquitin conjugating enzyme E2 D3 [K06689; EC 2.3.2.23]
* PRKN (101810988): parkin RBR E3 ubiquitin protein ligase [K04556; EC 2.3.2.31]
* RBX1 (101806409): ring-box 1 [K03868; EC 2.3.2.32]
* CUL1 (101810352): cullin 1 [K03347]
* SKP1 (101813841): S-phase kinase associated protein 1 [K03094]
* FBXO2 (101819113): F-box only protein 2 [K10099]
* FBXO6 (101818615): F-box only protein 6 [K10100]
